Organism: Roseibium marinum. Proteins placed by automatic annotation (unreviewed entries).

Sub-pathway: phosphatidylethanolamine from CDP-diacylglycerol
Step 2 of 2: phosphatidylserine decarboxylase (EC 4.1.1.65). Genes: psd (CLV41_11186, A0A2S3UMB1)
  a 1,2-diacyl-sn-glycero-3-phospho-L-serine + H(+) = a 1,2-diacyl-sn-glycero-3-phosphoethanolamine + CO2 [RHEA:20828]

Pathway: phosphatidylethanolamine biosynthesis (phospholipid metabolism) in Roseibium marinum.
